Pathway: Pyruvate metabolism - Echinicola strongylocentroti
KEGG pathway est00620
Organism: Echinicola strongylocentroti (Prokaryotes > Bacteria > Bacteroidota > Echinicola)
Projected from a reference pathway through KEGG orthologs, so not all of it need apply to this organism.
Class: Metabolism > Carbohydrate metabolism

[Pyruvate oxidation, pyruvate => acetyl-CoA (module M00307, complete in this genome)]
(1) Pyruvate + Thiamin diphosphate => 2-(alpha-Hydroxyethyl)thiamine diphosphate. Pyruvate + Thiamin diphosphate <=> 2-(alpha-Hydroxyethyl)thiamine diphosphate + CO2 (R00014, EC 1.2.4.1). Catalysed by pyruvate dehydrogenase E1 component subunit alpha: pdhA (DN752_12710); pyruvate dehydrogenase E1 component subunit beta: DN752_02440.
(2) 2-(alpha-Hydroxyethyl)thiamine diphosphate + Enzyme N6-(lipoyl)lysine <=> [Dihydrolipoyllysine-residue acetyltransferase] S-acetyldihydrolipoyllysine + Thiamin diphosphate (R03270, EC 1.2.4.1). Catalysed by pyruvate dehydrogenase E1 component subunit alpha: pdhA; pyruvate dehydrogenase E1 component subunit beta: DN752_02440.
(3) [Dihydrolipoyllysine-residue acetyltransferase] S-acetyldihydrolipoyllysine <=> Acetyl-CoA + Enzyme N6-(dihydrolipoyl)lysine. Acetyl-CoA + Enzyme N6-(dihydrolipoyl)lysine <=> CoA + [Dihydrolipoyllysine-residue acetyltransferase] S-acetyldihydrolipoyllysine (R02569, EC 2.3.1.12). Catalysed by pyruvate dehydrogenase E2 component (dihydrolipoyllysine-residue acetyltransferase): DN752_02915.
* Alternative to steps 1-3: Pyruvate => Acetyl-CoA. Pyruvate + CoA + NAD+ <=> Acetyl-CoA + CO2 + NADH + H+ (R00209, EC 1.2.1.104). Catalysed by pyruvate dehydrogenase E1 component subunit alpha: pdhA; pyruvate dehydrogenase E1 component subunit beta: DN752_02440; dihydrolipoyl dehydrogenase: lpdA (DN752_06195), lpdA (DN752_10200); pyruvate dehydrogenase E2 component (dihydrolipoyllysine-residue acetyltransferase): DN752_02915.
(4) Enzyme N6-(dihydrolipoyl)lysine <=> Enzyme N6-(lipoyl)lysine. Enzyme N6-(dihydrolipoyl)lysine + NAD+ <=> Enzyme N6-(lipoyl)lysine + NADH + H+ (R07618, EC 1.8.1.4). Catalysed by dihydrolipoyl dehydrogenase: lpdA.

[CAM (Crassulacean acid metabolism), dark (module M00168, complete in this genome)]
(1) Phosphoenolpyruvate + CO2 => Oxaloacetate. Orthophosphate + Oxaloacetate <=> H2O + Phosphoenolpyruvate + CO2 (R00345, EC 4.1.1.31). Catalysed by phosphoenolpyruvate carboxylase: DN752_01995.
(2) Oxaloacetate <=> (S)-Malate. (S)-Malate + NAD+ <=> Oxaloacetate + NADH + H+ (R00342, EC 1.1.1.37). Catalysed by malate dehydrogenase: mdh (DN752_16025).

[CAM (Crassulacean acid metabolism), light (module M00169, complete in this genome)]
(1) (S)-Malate <=> Pyruvate + CO2. (S)-Malate + NADP+ <=> Pyruvate + CO2 + NADPH + H+ (R00216, EC 1.1.1.40). Catalysed by malate dehydrogenase (oxaloacetate-decarboxylating)(NADP+): DN752_04090.
(2) Pyruvate <=> Phosphoenolpyruvate. ATP + Pyruvate + Orthophosphate <=> AMP + Phosphoenolpyruvate + Diphosphate (R00206, EC 2.7.9.1). Catalysed by pyruvate, orthophosphate dikinase: DN752_22800.

[Further reactions]
* Phosphoenolpyruvate => Pyruvate. ATP + Pyruvate <=> ADP + Phosphoenolpyruvate (R00200, EC 2.7.1.40). Catalysed by pyruvate kinase: pyk (DN752_17205).
* Acetyl phosphate => Acetate. Acetyl phosphate + H2O <=> Acetate + Orthophosphate (R00317, EC 3.6.1.7). Catalysed by acylphosphatase: DN752_13955.
* Acetate <=> Acetyl adenylate. ATP + Acetate <=> Diphosphate + Acetyl adenylate (R00316, EC 6.2.1.1). Catalysed by acetyl-CoA synthetase: acs (DN752_12450).
* Acetyl adenylate <=> Acetyl-CoA. Acetyl adenylate + CoA <=> AMP + Acetyl-CoA (R00236, EC 6.2.1.1). Catalysed by acetyl-CoA synthetase: acs.
* Acetyl-CoA => Acetoacetyl-CoA. 2 Acetyl-CoA <=> CoA + Acetoacetyl-CoA (R00238, EC 2.3.1.9). Catalysed by acetyl-CoA C-acetyltransferase: DN752_01875.
* Acetyl-CoA => Malonyl-CoA. ATP + Acetyl-CoA + HCO3- <=> ADP + Orthophosphate + Malonyl-CoA (R00742, EC 6.4.1.2). Catalysed by acetyl-CoA carboxylase, biotin carboxylase subunit: accC (DN752_07515); acetyl-CoA carboxylase carboxyl transferase subunit alpha: DN752_01550; acetyl-CoA carboxylase carboxyl transferase subunit beta: DN752_10155; acetyl-CoA carboxylase biotin carboxyl carrier protein: accB (DN752_07510).
* Acetyl-CoA => alpha-Isopropylmalate. alpha-Isopropylmalate + CoA <=> Acetyl-CoA + 3-Methyl-2-oxobutanoic acid + H2O (R01213, EC 2.3.3.13). Catalysed by 2-isopropylmalate synthase: DN752_02520.
* (R)-Lactate <=> Pyruvate. (R)-Lactate + NAD+ <=> Pyruvate + NADH + H+ (R00704, EC 1.1.1.28). Catalysed by D-lactate dehydrogenase: DN752_03215.
* Oxaloacetate <=> Phosphoenolpyruvate. ATP + Oxaloacetate <=> ADP + Phosphoenolpyruvate + CO2 (R00341, EC 4.1.1.49). Catalysed by phosphoenolpyruvate carboxykinase (ATP): pckA (DN752_21500).
* Phosphoenolpyruvate => Pyruvate. Nucleoside triphosphate + Pyruvate <=> NDP + Phosphoenolpyruvate (R02320, EC 2.7.1.40). Catalysed by pyruvate kinase: pyk.
* (S)-Malate <=> Fumarate. (S)-Malate <=> Fumarate + H2O (R01082, EC 4.2.1.2). Catalysed by fumarate hydratase, class II: fumC (DN752_13055).
* Ethanol <=> Acetaldehyde. Ethanol + NADP+ <=> Acetaldehyde + NADPH + H+ (R00746, EC 1.1.1.2). Catalysed by alcohol dehydrogenase (NADP+): DN752_00195.
* Acetaldehyde <=> Acetate. Acetaldehyde + NAD+ + H2O <=> Acetate + NADH + H+ (R00710, EC 1.2.1.3). Catalysed by aldehyde dehydrogenase (NAD+): DN752_13460.
* Acetaldehyde <=> Acetate. Acetaldehyde + NADP+ + H2O <=> Acetate + NADPH + H+ (R00711, EC 1.2.1.-). Catalysed by aldehyde dehydrogenase: DN752_08745.
* Ethanol <=> Acetaldehyde. Ethanol + NAD+ <=> Acetaldehyde + NADH + H+ (R00754, EC 1.1.1.1). Catalysed by S-(hydroxymethyl)glutathione dehydrogenase / alcohol dehydrogenase: DN752_05285.
* (R)-S-Lactoylglutathione => (R)-Lactate. (R)-S-Lactoylglutathione + H2O <=> Glutathione + (R)-Lactate (R01736, EC 3.1.2.6). Catalysed by hydroxyacylglutathione hydrolase: DN752_20475, DN752_17085.
* (R)-Lactaldehyde <=> Methylglyoxal. (R)-Lactaldehyde + NAD+ <=> Methylglyoxal + NADH + H+ (R02527, EC 1.1.1.79). Catalysed by glyoxylate/hydroxypyruvate reductase: DN752_00950.
* Methylglyoxal => Pyruvate. Methylglyoxal + NAD+ + H2O <=> Pyruvate + NADH + H+ (R00203, EC 1.2.1.22). Catalysed by lactaldehyde dehydrogenase / glycolaldehyde dehydrogenase: DN752_04945.
* (S)-Lactaldehyde => (S)-Lactate. (S)-Lactaldehyde + NAD+ + H2O <=> (S)-Lactate + NADH + H+ (R01446, EC 1.2.1.22). Catalysed by lactaldehyde dehydrogenase / glycolaldehyde dehydrogenase: DN752_04945.
* (R)-S-Lactoylglutathione <=> Methylglyoxal. (R)-S-Lactoylglutathione <=> Glutathione + Methylglyoxal (R02530, EC 4.4.1.5). Catalysed by lactoylglutathione lyase: DN752_15390.

[Compounds on the reference map, across all species]
Pyruvate; Acetyl-CoA; Acetate; Oxaloacetate; Succinate; Formate; Thiamin diphosphate; Phosphoenolpyruvate; Malonyl-CoA; Acetaldehyde; Fumarate; (S)-Malate; (S)-Lactate; Acetyl phosphate; (R)-Lactate; Acetoacetyl-CoA; (S)-Lactaldehyde; Ethanol; Methylglyoxal; (R)-Lactaldehyde; (R)-2-Hydroxybutane-1,2,4-tricarboxylate; (R)-2-Ethylmalate; alpha-Isopropylmalate; Acetylenedicarboxylate; (R)-S-Lactoylglutathione; 2-Hydroxyethylenedicarboxylate; 2-(alpha-Hydroxyethyl)thiamine diphosphate; Acetyl adenylate; 2-Propylmalate; Enzyme N6-(lipoyl)lysine; Enzyme N6-(dihydrolipoyl)lysine; [Dihydrolipoyllysine-residue acetyltransferase] S-acetyldihydrolipoyllysine

[Modules complete in this genome]
* CAM (Crassulacean acid metabolism), dark (M00168)
* Pyruvate oxidation, pyruvate => acetyl-CoA (M00307)
* CAM (Crassulacean acid metabolism), light (M00169)

[Related pathways]
* Glycolysis / Gluconeogenesis; Citrate cycle (TCA cycle); Fatty acid biosynthesis; Alanine, aspartate and glutamate metabolism; Glycine, serine and threonine metabolism; Valine, leucine and isoleucine biosynthesis; Lysine biosynthesis; Glyoxylate and dicarboxylate metabolism; Propanoate metabolism; Butanoate metabolism; Nicotinate and nicotinamide metabolism
